Metabolic network seed_Seed177416_3 of Francisella tularensis subsp. tularensis (strain SCHU S4 / Schu 4): one group of reactions.

- Acetyl-CoA:carbon-dioxide ligase (ADP-forming) (rxn06673): acetyl-CoA + Carboxybiotin-carboxyl-carrier protein <=> malonyl-CoA + Holo-[carboxylase] [cytoplasm]. Genes: peg.885 and peg.921

Group: Ligases: forming carbon-carbon bonds (EC 6.4)
